MapMan bin: Protein biosynthesis > aminoacyl-tRNA synthetase activities > leucine-tRNA ligase
Species: Oryza brachyantha
Database: MapMan bin assignment (PLAZA 5.0)
Identifier: 17.2.12
Parent bin: Protein biosynthesis > aminoacyl-tRNA synthetase activities

Genes assigned to this bin (3):
- OB01G11300
- LOC102703240 (leucine--tRNA ligase, cytoplasmic-like)
- LOC102712644 (leucine--tRNA ligase, cytoplasmic-like)
